# Polyketide sugar unit biosynthesis - Rathayibacter festucae
KEGG pathway rfs00523
Organism: Rathayibacter festucae (Prokaryotes > Bacteria > Actinomycetota > Rathayibacter)
Projected from a reference pathway through KEGG orthologs, so not all of it need apply to this organism.
Class: Metabolism > Metabolism of terpenoids and polyketides

## dTDP-L-Rha biosynthesis, Glc-1P => dTDP-L-Rha (module M00793, complete in this genome)
1. D-Glucose 1-phosphate => dTDP-glucose. dTTP + D-Glucose 1-phosphate <=> Diphosphate + dTDP-glucose (R02328, EC 2.7.7.24). Catalysed by glucose-1-phosphate thymidylyltransferase: rfbA (C1I64_02355).
2. dTDP-glucose => dTDP-4-oxo-6-deoxy-D-glucose. dTDP-glucose <=> dTDP-4-oxo-6-deoxy-D-glucose + H2O (R06513, EC 4.2.1.46). Catalysed by dTDP-glucose 4,6-dehydratase: rfbB (C1I64_03275), C1I64_02390.
3. dTDP-4-oxo-6-deoxy-D-glucose <=> dTDP-4-dehydro-beta-L-rhamnose (R06514, EC 5.1.3.13). Catalysed by dTDP-4-dehydrorhamnose 3,5-epimerase: C1I64_02350.
4. dTDP-4-dehydro-beta-L-rhamnose => dTDP-L-rhamnose. dTDP-L-rhamnose + NADP+ <=> dTDP-4-dehydro-beta-L-rhamnose + NADPH + H+ (R02777, EC 1.1.1.133). Catalysed by dTDP-4-dehydrorhamnose reductase: rfbD (C1I64_02345).

## Modules complete in this genome
dTDP-L-Rha biosynthesis, Glc-1P => dTDP-L-Rha (M00793)
